MapMan bin: Photosynthesis > photophosphorylation > photosystem II > photosynthetic acclimation > acclimation factor activities
Species: Triticum aestivum
Database: MapMan bin assignment (PLAZA 5.0)
Identifier: 1.1.1.5.5
Parent bin: Photosynthesis > photophosphorylation > photosystem II > photosynthetic acclimation
Child terms with annotated genes: Photosynthesis > photophosphorylation > photosystem II > photosynthetic acclimation > acclimation factor activities > acclimation factor (MPH2) (3); Photosynthesis > photophosphorylation > photosystem II > photosynthetic acclimation > acclimation factor activities > acclimation factor (APE) (3); Photosynthesis > photophosphorylation > photosystem II > photosynthetic acclimation > acclimation factor activities > light-responsive regulatory protein (SEP) (14)

Photosynthesis > photophosphorylation > photosystem II > photosynthetic acclimation > acclimation factor activities > acclimation factor (MPH2) (3):
LOC123161995 LOC123171591 TraesCS7A03G1001800

Photosynthesis > photophosphorylation > photosystem II > photosynthetic acclimation > acclimation factor activities > acclimation factor (APE) (3):
LOC123154793, LOC123155894, LOC123163859

Photosynthesis > photophosphorylation > photosystem II > photosynthetic acclimation > acclimation factor activities > light-responsive regulatory protein (SEP) (14):
- LOC123137442 (uncharacterized LOC123137442)
- LOC123085505 (uncharacterized LOC123085505)
- LOC123047185 (stress enhanced protein 2, chloroplastic)
- LOC123054994 (stress enhanced protein 2, chloroplastic)
- LOC123127676 (uncharacterized LOC123127676)
- LOC123075277 (stress enhanced protein 1, chloroplastic)
- LOC123092531 (uncharacterized LOC123092531)
- LOC123148506 (stress enhanced protein 1, chloroplastic)
- LOC123059051 (stress enhanced protein 1, chloroplastic)
- LOC123144788 (uncharacterized LOC123144788)
- TraesCS4D03G0496100
- LOC123190843 (stress enhanced protein 2, chloroplastic)
- LOC123066237 (stress enhanced protein 1, chloroplastic)
- LOC123160880 (stress enhanced protein 1, chloroplastic)
